Propanoate degradation in Tessaracoccus oleiagri

Class: Organic acid metabolism. Proteins placed by automatic annotation (unreviewed entries).

Member: aconitate hydratase (EC 4.2.1.3). Genes: SAMN04488242_2686 (A0A1G9MKL3)
  citrate = D-threo-isocitrate [RHEA:10336]
Member: 3-isopropylmalate dehydratase (EC 4.2.1.33). Genes: leuC (SAMN04488242_2020, A0A1G9L5D7)
  (2R,3S)-3-isopropylmalate = (2S)-2-isopropylmalate [RHEA:32287]
